# Riboflavin metabolism - Thermoanaerobacter kivui
KEGG pathway tki00740
Organism: Thermoanaerobacter kivui (Prokaryotes > Bacteria > Clostridia > Thermoanaerobacter)
Projected from a reference pathway through KEGG orthologs, so not all of it need apply to this organism.
Class: Metabolism > Metabolism of cofactors and vitamins

Riboflavin biosynthesis, plants and bacteria, GTP => riboflavin/FMN/FAD (module M00125, partly present)
1) GTP => 2,5-Diamino-6-(5-phospho-D-ribosylamino)pyrimidin-4(3H)-one. GTP + 4 H2O <=> Formate + 2,5-Diamino-6-(5-phospho-D-ribosylamino)pyrimidin-4(3H)-one + 2 Orthophosphate (R00425, EC 3.5.4.25). Catalysed by 3,4-dihydroxy 2-butanone 4-phosphate synthase / GTP cyclohydrolase II: ribBA (TKV_c00230).
2) 2,5-Diamino-6-(5-phospho-D-ribosylamino)pyrimidin-4(3H)-one => 5-Amino-6-(5'-phosphoribosylamino)uracil. 2,5-Diamino-6-(5-phospho-D-ribosylamino)pyrimidin-4(3H)-one + H2O <=> 5-Amino-6-(5'-phosphoribosylamino)uracil + Ammonia (R03459, EC 3.5.4.26). Catalysed by diaminohydroxyphosphoribosylaminopyrimidine deaminase / 5-amino-6-(5-phosphoribosylamino)uracil reductase: ribD (TKV_c00210).
3) 5-Amino-6-(5'-phosphoribosylamino)uracil => 5-Amino-6-(5'-phospho-D-ribitylamino)uracil. 5-Amino-6-(5'-phospho-D-ribitylamino)uracil + NADP+ <=> 5-Amino-6-(5'-phosphoribosylamino)uracil + NADPH + H+ (R03458, EC 1.1.1.193). Catalysed by diaminohydroxyphosphoribosylaminopyrimidine deaminase / 5-amino-6-(5-phosphoribosylamino)uracil reductase: ribD.
4) 5-Amino-6-(5'-phospho-D-ribitylamino)uracil => 5-Amino-6-(1-D-ribitylamino)uracil. Reaction R07280. No gene is listed for this step.
5) New starting compound: D-Ribulose 5-phosphate => L-3,4-Dihydroxybutan-2-one 4-phosphate. D-Ribulose 5-phosphate <=> L-3,4-Dihydroxybutan-2-one 4-phosphate + Formate (R07281, EC 4.1.99.12). Catalysed by 3,4-dihydroxy 2-butanone 4-phosphate synthase / GTP cyclohydrolase II: ribBA.
6) 5-Amino-6-(1-D-ribitylamino)uracil + L-3,4-Dihydroxybutan-2-one 4-phosphate => 6,7-Dimethyl-8-(D-ribityl)lumazine. 5-Amino-6-(1-D-ribitylamino)uracil + L-3,4-Dihydroxybutan-2-one 4-phosphate <=> 6,7-Dimethyl-8-(D-ribityl)lumazine + 2 H2O + Orthophosphate (R04457, EC 2.5.1.78). Catalysed by 6,7-dimethyl-8-ribityllumazine synthase: ribH (TKV_c00240).
7) 6,7-Dimethyl-8-(D-ribityl)lumazine => Riboflavin. 2 6,7-Dimethyl-8-(D-ribityl)lumazine <=> Riboflavin + 5-Amino-6-(1-D-ribitylamino)uracil (R00066, EC 2.5.1.9). Catalysed by riboflavin synthase: ribE (TKV_c00220).
8) Riboflavin => FMN. ATP + Riboflavin <=> ADP + FMN (R00549, EC 2.7.1.26). Catalysed by riboflavin kinase / FMN adenylyltransferase: ribF (TKV_c13060).
9) FMN => FAD. ATP + FMN <=> Diphosphate + FAD (R00161, EC 2.7.7.2). Catalysed by riboflavin kinase / FMN adenylyltransferase: ribF.

Further reactions
Dimethylallyl diphosphate => Dimethylallyl phosphate. Dimethylallyl diphosphate + H2O <=> Dimethylallyl phosphate + Orthophosphate (R12896, EC 3.6.1.-). Catalysed by ADP-ribose diphosphatase: nudF (TKV_c12310).
Prenol => Dimethylallyl phosphate. Prenol + ATP <=> Dimethylallyl phosphate + ADP (R12897, EC 2.7.1.-). Catalysed by hydroxyethylthiazole kinase: thiM (TKV_c03020).
